Xylene degradation - Franconibacter pulveris
KEGG pathway fpul00622
Organism: Franconibacter pulveris (Prokaryotes > Bacteria > Enterobacteria > Franconibacter)
Genes are placed on KEGG's reference pathway by orthology. The organism may not use every step.
Class: Metabolism > Xenobiotics biodegradation and metabolism

[Reactions]
- p-Tolualdehyde => Toluate. p-Tolualdehyde + NADP+ + H2O <=> Toluate + NADPH + H+ (R05289, EC 1.2.1.28). Catalysed by benzaldehyde dehydrogenase (NAD): ACBV55_10730.
- 2-Methylbenzaldehyde => o-Toluate. 2-Methylbenzaldehyde + NADP+ + H2O <=> o-Toluate + NADPH + H+ (R05663, EC 1.2.1.28). Catalysed by benzaldehyde dehydrogenase (NAD): ACBV55_10730.
- 3-Methylbenzaldehyde => m-Methylbenzoate. 3-Methylbenzaldehyde + NADP+ + H2O <=> m-Methylbenzoate + NADPH + H+ (R05664, EC 1.2.1.28). Catalysed by benzaldehyde dehydrogenase (NAD): ACBV55_10730.
- 2-Hydroxy-5-methyl-cis,cis-muconate <=> 2-Oxo-5-methyl-cis-muconate (R05389, EC 5.3.2.6). Catalysed by 4-oxalocrotonate tautomerase: pptA (ACBV55_10975).
